A KEGG organism pathway
Organism: Ascochyta rabiei (Eukaryotes > Fungi > Ascomycetes > Dothideomycetes)
Projected from a reference pathway through KEGG orthologs, so not all of it need apply to this organism.

[Genes]
EKO05_0008205: Clathrin heavy chain [K04646]
EKO05_0004968: uncharacterized protein [K11824]
EKO05_0010902: uncharacterized protein [K11825]
EKO05_0002795: clathrin associated protein complex medium subunit [K11826]
EKO05_0000637: AP-2 complex subunit sigma [K11827]
EKO05_0008379: AP-3 complex subunit delta [K12396]
EKO05_0009116: AP-3 complex subunit beta [K12397]
EKO05_0003302: uncharacterized protein [K12398]
EKO05_0006167: Sigma-adaptin 3A [K12399]
EKO05_0008808: Cation-independent mannose-6-phosphate receptor CI-MPR [K10089]
EKO05_0003479: clathrin associated protein complex large subunit [K12391]
EKO05_0000126: beta-adaptin [K12392]
EKO05_0010232: AP-1 adaptor complex mu subunit Apm1 [K12393]
EKO05_0007905: AP-1 adaptor complex sigma subunit Aps1 [K12394]
EKO05_0009533: ARF-binding protein [K12404]
EKO05_0006390: battenin CLN3 protein [K12389]
EKO05_0007477: Vacuolar protein sorting-associated protein 29 [K18467]
EKO05_0004867: retromer complex subunit Vps35 [K18468]
EKO05_0001321: Vacuolar protein sorting-associated protein 26 [K18466]
EKO05_0005410: Rab GTPase ypt7 [K07897; EC 3.6.5.2]
EKO05_0010221: H(+)-transporting two-sector ATPase [K02145; EC 7.1.2.2]
EKO05_0006320: Vacuolar ATP synthase subunit B [K02147]
EKO05_0001274: Vacuolar ATP synthase subunit C [K02148]
EKO05_0009045: H(+)-transporting V1 sector ATPase subunit D [K02149]
EKO05_0006661: V-ATPase V1 sector subunit E [K02150]
EKO05_0011206: H(+)-transporting V1 sector ATPase subunit F [K02151]
EKO05_0003867: Triacylglycerol lipase [K02152]
EKO05_0001444: H(+)-transporting V1 sector ATPase subunit H [K02144]
EKO05_0005858: H(+)-transporting V0 sector ATPase subunit A [K02154]
EKO05_0009136: uncharacterized protein [K03661]
EKO05_0000112: v-type proton ATPase 16 kDa proteolipid subunit 2 [K02155]
EKO05_0007728: vacuolar ATPase V0 domain subunit C [K02155]
EKO05_0010384: H(+)-transporting V0 sector ATPase subunit D [K02146]
EKO05_0010966: H(+)-transporting V0 sector ATPase subunit E [K02153]
EKO05_0005842: regulator of (H+)-ATPase in vacuolar membrane [K24155]
EKO05_0009377: uncharacterized protein [K08515]
EKO05_0000536: uncharacterized protein [K07955]
EKO05_0001637: Vacuolar protein sorting-associated protein 11 [K20179]
EKO05_0005447: Vacuolar protein sorting-associated protein 16 [K20180]
EKO05_0003048: tethering complex subunit [K20181]
EKO05_0001957: Vacuolar protein-sorting-associated protein 33 [K20182]
EKO05_0006460: Vacuolar morphogenesis protein 6 [K20183]
EKO05_0009781: Vacuolar protein sorting-associated protein 41 [K20184]
EKO05_0004814: Non-specific serine/threonine protein kinase [K07203; EC 2.7.11.1]
EKO05_0004475: Target of rapamycin complex 1 subunit kog1 [K07204]
EKO05_0007161: TOR complex subunit lst8 [K08266]
EKO05_0002063: telomere binding protein [K11137]
EKO05_0011520: uncharacterized protein [K20403]
EKO05_0010101: GTP-binding protein gtr1 [K16185]
EKO05_0007078: GTP-binding protein gtr2 [K16186]
EKO05_0009028: phosphatidylinositol-3,5-bisphosphate 5-phosphatase [K22913; EC 3.1.3.-]
EKO05_0004108: 1-phosphatidylinositol-3-phosphate 5-kinase [K00921; EC 2.7.1.150]
EKO05_0010562: niemann-Pick type C-protein 1 [K12385]
EKO05_0005668: Vacuolar protein sorting-associated protein 13 [K19525]
EKO05_0007018: uncharacterized protein [K20456]
EKO05_0005635: Oxysterol-binding protein 3 [K20463]
EKO05_0011257: uncharacterized protein [K15014]
EKO05_0005638: uncharacterized protein [K14209]
EKO05_0008236: uncharacterized protein [K14209]
EKO05_0004153: uncharacterized protein [K12386]
EKO05_0007010: Carboxypeptidase C [K13289; EC 3.4.16.5]
EKO05_0008993: Carboxypeptidase C [K13289; EC 3.4.16.5]
EKO05_0003405: Tripeptidyl-peptidase I [K01279; EC 3.4.14.9]
EKO05_0004010: Tripeptidyl-peptidase I [K01279; EC 3.4.14.9]
EKO05_0005545: Tripeptidyl-peptidase I [K01279; EC 3.4.14.9]
EKO05_0007440: Tripeptidyl-peptidase I [K01279; EC 3.4.14.9]
EKO05_0009070: Tripeptidyl-peptidase I [K01279; EC 3.4.14.9]
EKO05_0010569: Tripeptidyl-peptidase I [K01279; EC 3.4.14.9]
EKO05_0009416: Alpha-L-fucosidase [K01206; EC 3.2.1.51]
EKO05_0001052: Beta-N-acetylhexosaminidase [K12373; EC 3.2.1.52]
EKO05_0007663: Beta-N-acetylhexosaminidase [K12373; EC 3.2.1.52]
EKO05_0009730: Beta-N-acetylhexosaminidase [K12373; EC 3.2.1.52]
EKO05_0006847: Beta-mannosidase [K01192; EC 3.2.1.25]
EKO05_0001152: Sterol esterase [K01052; EC 3.1.1.13]
EKO05_0000809: Palmitoyl-protein hydrolase [K01074; EC 3.1.2.22]

This pathway is Lysosome - Ascochyta rabiei.
KEGG pathway arab04142
Class: Cellular Processes > Transport and catabolism
